Riboflavin metabolism in Bipolaris sorokiniana
Subsystem of Bipolaris_sorokiniana_carvefungi (JorgeAEP/JorgeEspejel_MasterThesis), a genome-scale metabolic model of Bipolaris sorokiniana. It holds 7 reactions and 6 genes.
The model file names no subsystems; reactions are grouped by the subsystem or pathway that their identifiers have in BiGG, VMH, KEGG or MetaCyc, so a group may be only a fragment of its pathway.

- GTP(4-) + 3 H2O => 2,5-diamino-4-hydroxy-6-(5-phosphonatoribosylamino)pyrimidine + formate + 2 H+ + diphosphate(3-) in the cytosol. GTP 7.8-8.9-dihydrolase (diphosphate-forming) (3.5.4.25), encoded by XP_007705496.1.
- 2,5-diamino-4-hydroxy-6-(5-phosphonatoribosylamino)pyrimidine + H+ + NADPH(4-) => 2,5-diamino-6-(1-D-ribitylamino)pyrimidin-4(3H)-one 5'-phosphate(2-) + NADP(3-) in the cytosol. 2,5-diamino-6-(5-phospho-D-ribitylamino)pyrimidin-4(3H)-one:NADP+ 1'-oxidoreductase (1.1.1.302), encoded by XP_007695365.1.
- 2,5-diamino-4-hydroxy-6-(5-phosphonatoribosylamino)pyrimidine + H+ + NADH(2-) => 2,5-diamino-6-(1-D-ribitylamino)pyrimidin-4(3H)-one 5'-phosphate(2-) + NAD(1-) in the cytosol. 2.5-diamino-6-(5-phospho-D-ribitylamino)pyrimidin-4(3H)-one:NAD+ 1'-oxidoreductase (1.1.1.302), encoded by XP_007695365.1.
- D-ribulose 5-phosphate => (2S)-2-hydroxy-3-oxobutyl phosphate(2-) + formate + H+ in the cytosol. D-ribulose 5-phosphate formate-lyase (L-3.4-dihydroxybutan-2-one 4-phosphate-forming) (4.1.99.12), encoded by XP_007695896.1.
- 5-amino-6-(D-ribitylamino)uracil + (2S)-2-hydroxy-3-oxobutyl phosphate(2-) <=> 6,7-dimethyl-8-(1-D-ribityl)lumazine(1-) + 2 H2O + H+ + phosphate in the cytosol. 5-amino-6-(D-ribitylamino)uracil butanedionetransferase (2.5.1.78), encoded by XP_007702136.1.
- 2 6,7-dimethyl-8-(1-D-ribityl)lumazine(1-) + H+ => 5-amino-6-(D-ribitylamino)uracil + riboflavin(1-) in the cytosol. 6.7-Dimethyl-8-(1-D-ribityl)lumazine:6.7-dimethyl-8-(1-D-ribityl)lumazine 2.3-butanediyltransferase (2.5.1.9), encoded by XP_007703059.1.
- FMN(3-) + H2O => riboflavin(1-) + phosphate in the extracellular. riboflavin-5-phosphate phosphohydrolase (3.1.3.2) (EC 3.1.3.102), encoded by XP_007697686.1.

Genes: XP_007695365.1, XP_007702136.1, XP_007703059.1, XP_007705496.1, XP_007695896.1, XP_007697686.1